Organism: Mus musculus (translated from human by orthology)

Regulation collected from pathway and interaction resources:
- E2f4 (Transcription factor E2F4) regulates transcription of [this gene product] [HTRIdb; PMID 17531812]

Target: Or10a49
Identifier: Q7TRU4